Protein biosynthesis > ribosome biogenesis > large ribosomal subunit (LSU) > LSU processome > pre-60S ribosomal subunit nuclear assembly > assembly factor (NOP16)
Solanum tuberosum, MapMan bin assignment (PLAZA 5.0)

Identifier: 17.1.2.2.1.6
Parent bin: Protein biosynthesis > ribosome biogenesis > large ribosomal subunit (LSU) > LSU processome > pre-60S ribosomal subunit nuclear assembly

Genes assigned to this bin (1):
- LOC102594937 (uncharacterized LOC102594937)
